Organism: Glycine max
Source: MapMan bin assignment (PLAZA 5.0)

Genes assigned to this bin (2):
- LOC100812167 (pachytene checkpoint protein 2 homolog)
- LOC100795009 (pachytene checkpoint protein 2 homolog)

MapMan bin: Cell cycle organisation > mitosis and meiosis > meiotic recombination > meiotic crossover > class I interference-sensitive crossover pathway > pachytene checkpoint protein (PCH2/CRC1)
Identifier: 13.3.5.5.1.7
Parent bin: Cell cycle organisation > mitosis and meiosis > meiotic recombination > meiotic crossover > class I interference-sensitive crossover pathway
